A KEGG organism pathway
Organism: Segatella bryantii (Prokaryotes > Bacteria > Bacteroidota > Segatella)
Projected from a reference pathway through KEGG orthologs, so not all of it need apply to this organism.
Only part of this genome's gene assignments is listed here.

## Reactions
  Phenylacetic acid => Phenylacetyl-CoA. ATP + Phenylacetic acid + CoA <=> AMP + Diphosphate + Phenylacetyl-CoA (R02539, EC 6.2.1.30). Catalysed by phenylacetate-CoA ligase: L6471_00535.
  Phenylpyruvate <=> L-Phenylalanine. L-Phenylalanine + 2-Oxoglutarate <=> Phenylpyruvate + L-Glutamate (R00694, EC 2.6.1.1, 2.6.1.9). Catalysed by aspartate aminotransferase: L6471_09935, L6471_12745; histidinol-phosphate aminotransferase: L6471_08900, hisC (L6471_09825).

Name of this pathway: Phenylalanine metabolism - Segatella bryantii
KEGG pathway pby00360
Class: Metabolism > Amino acid metabolism
